# Homologous recombination - Candidatus Mycosynbacter amalyticus
KEGG pathway mama03440
Organism: Candidatus Mycosynbacter amalyticus (Prokaryotes > Bacteria > Bacteria incertae sedis > Mycosynbacter)
Projected from a reference pathway through KEGG orthologs, so not all of it need apply to this organism.
Only part of this genome's gene assignments is listed here.
Class: Genetic Information Processing > Replication and repair

Genes:
  ruvC (GII36_04930): crossover junction endodeoxyribonuclease RuvC [K01159; EC 3.1.21.10]
  dnaB (GII36_02770): replicative DNA helicase [K02314; EC 5.6.2.3]
  GII36_03590: DNA polymerase III subunit alpha [K02337; EC 2.7.7.7]
  ssb (GII36_00835): single-stranded DNA-binding protein [K03111]
  ruvA (GII36_04915): Holliday junction branch migration protein RuvA [K03550]
  ruvB (GII36_04905): Holliday junction branch migration DNA helicase RuvB [K03551; EC 5.6.2.4]
  recA (GII36_04890): recombinase RecA [K03553]
  recG (GII36_03470): ATP-dependent DNA helicase RecG [K03655; EC 5.6.2.4]
  GII36_04485: AAA family ATPase [K03657; EC 5.6.2.4]
  recR (GII36_02755): recombination protein RecR [K06187]
